Organism: Beta vulgaris subsp. vulgaris
Source: MapMan bin assignment (MapMan store resource 534)

Genes assigned to this bin (1):
- bv2_035540_ssmj

MapMan bin: RNA processing > pre-RNA splicing > spliceosome-associated non-snRNP MOS4-associated complex (MAC) > recruitment to spliceosome > arginine methyltransferase (PRMT5/CAU1)
Identifier: 16.1.3.3.1
Parent bin: RNA processing > pre-RNA splicing > spliceosome-associated non-snRNP MOS4-associated complex (MAC) > recruitment to spliceosome
